One subsystem of EMBL GEMs Chelonobacter oris 1662, a genome-scale metabolic model of Chelonobacter oris 1662: 3 reactions and 3 genes.
The model file names no subsystems; reactions are grouped by the subsystem or pathway that their identifiers have in BiGG, VMH, KEGG or MetaCyc, so a group may be only a fragment of its pathway.

1. Adenylate kinase
   CMP + CTP <=> 2 CDP  (cytosol)
   Genes: WP_034616603.1

2. Adenylate kinase
   CTP + DCMP <=> CDP + DCDP  (cytosol)
   Genes: WP_034616603.1

3. Sulfate adenylyltransferase, EC 2.7.7.4
   ATP + H+ + Sulfate => Adenosine 5'-phosphosulfate + Diphosphate  (cytosol)
   Genes: WP_034612753.1 and WP_034613531.1

Subsystem: Nucleotides